Phosphatidylserine biosynthesis in Tauraco erythrolophus

Class: Phospholipid metabolism. Proteins placed by automatic annotation (unreviewed entries).

Member: L-serine-phosphatidylethanolamine phosphatidyltransferase (EC 2.7.8.29). Genes: N340_09348 (A0A093CCV6)
  a 1,2-diacyl-sn-glycero-3-phosphoethanolamine + L-serine = a 1,2-diacyl-sn-glycero-3-phospho-L-serine + ethanolamine [RHEA:27606]
  1-(1Z-octadecenyl)-2-(5Z,8Z,11Z,14Z- eicosatetraenoyl)-sn-glycero-3-phosphoethanolamine + L-serine = 1-(1Z-octadecenyl)-2-(5Z,8Z,11Z,14Z-eicosatetraenoyl)-sn-glycero-3-phospho-L-serine + ethanolamine [RHEA:41604]
  1-hexadecanoyl-2-(4Z,7Z,10Z,13Z,16Z,19Z-docosahexaenoyl)-sn-glycero-3-phosphoethanolamine + L-serine = 1-hexadecanoyl-2-(4Z,7Z,10Z,13Z,16Z,19Z-docosahexaenoyl)-sn-glycero-3-phosphoserine + ethanolamine [RHEA:41488]
  1-octadecanoyl-2-(9Z-octadecenoyl)-sn-glycero-3-phosphoethanolamine + L-serine = 1-octadecanoyl-2-(9Z-octadecenoyl)-sn-glycero-3-phospho-L-serine + ethanolamine [RHEA:40795]
  1-hexadecanoyl-2-(9Z-octadecenoyl)-sn-glycero-3-phosphoethanolamine + L-serine = 1-hexadecanoyl-2-(9Z-octadecenoyl)-sn-glycero-3-phospho-L-serine + ethanolamine [RHEA:41484]
  1-octadecanoyl-2-(5Z,8Z,11Z,14Z)-eicosatetraenoyl-sn-glycero-3-phosphoethanolamine + L-serine = 1-octadecanoyl-2-(5Z,8Z,11Z,14Z)-eicosatetraenoyl-sn-glycero-3-phosphoserine + ethanolamine [RHEA:41500]
  1-(1Z-octadecenyl)-2-(4Z,7Z,10Z,13Z,16Z,19Z-docosahexaenoyl)-sn-glycero-3-phosphoethanolamine + L-serine = 1-(1Z-octadecenyl)-2-(4Z,7Z,10Z,13Z,16Z,19Z-docosahexaenoyl)-sn-glycero-3-phospho-L-serine + ethanolamine [RHEA:41496]
  1-octadecanoyl-2-(4Z,7Z,10Z,13Z,16Z,19Z-docosahexaenoyl)-sn-glycero-3-phosphoethanolamine + L-serine = 1-octadecanoyl-2-(4Z,7Z,10Z,13Z,16Z,19Z-docosahexaenoyl)-sn-glycero-3-phosphoserine + ethanolamine [RHEA:41492]
  1-(1Z-octadecenyl)-2-(9Z-octadecenoyl)-sn-glycero-3-phosphoethanolamine + L-serine = 1-(1Z-octadecenyl)-2-(9Z-octadecenoyl)-sn-glycero-3-phospho-L-serine + ethanolamine [RHEA:41600]
